XMP biosynthesis via de novo pathway in Anaeromyces robustus

Class: Purine metabolism. Proteins placed by automatic annotation (unreviewed entries).

Sub-pathway: XMP from IMP
Step 1 of 1: IMP dehydrogenase (EC 1.1.1.205). Genes: BCR32DRAFT_329240 (A0A1Y1WTB6), BCR32DRAFT_325535 (A0A1Y1XHP4)
  IMP + NAD(+) + H2O = XMP + NADH + H(+) [RHEA:11708]
